Valine, leucine and isoleucine biosynthesis - Pseudoduganella chitinolytica
KEGG pathway tct00290
Organism: Pseudoduganella chitinolytica (Prokaryotes > Bacteria > Betaproteobacteria > Pseudoduganella)
Projected from a reference pathway through KEGG orthologs, so not all of it need apply to this organism.
Class: Metabolism > Amino acid metabolism

[Valine/isoleucine biosynthesis, pyruvate => valine / 2-oxobutanoate => isoleucine (module M00019, complete in this genome)]
Step 1: Pyruvate => (S)-2-Acetolactate. (S)-2-Acetolactate + CO2 <=> 2 Pyruvate (R00226, EC 2.2.1.6). Catalysed by acetolactate synthase I/II/III large subunit: PX653_02075, PX653_15865; acetolactate synthase I/III small subunit: ilvN (PX653_02080).
Step 2: (S)-2-Acetolactate <=> 3-Hydroxy-3-methyl-2-oxobutanoic acid (R05071, EC 1.1.1.86). Catalysed by ketol-acid reductoisomerase: ilvC (PX653_02085).
Step 3: 3-Hydroxy-3-methyl-2-oxobutanoic acid <=> (R)-2,3-Dihydroxy-3-methylbutanoate. (R)-2,3-Dihydroxy-3-methylbutanoate + NADP+ <=> 3-Hydroxy-3-methyl-2-oxobutanoic acid + NADPH + H+ (R04440, EC 1.1.1.86). Catalysed by ketol-acid reductoisomerase: ilvC.
* Alternative to steps 2-3: (S)-2-Acetolactate => (R)-2,3-Dihydroxy-3-methylbutanoate. (R)-2,3-Dihydroxy-3-methylbutanoate + NADP+ <=> (S)-2-Acetolactate + NADPH + H+ (R04439, EC 1.1.1.86). Catalysed by ketol-acid reductoisomerase: ilvC.
Step 4: (R)-2,3-Dihydroxy-3-methylbutanoate => 3-Methyl-2-oxobutanoic acid. (R)-2,3-Dihydroxy-3-methylbutanoate <=> 3-Methyl-2-oxobutanoic acid + H2O (R04441, EC 4.2.1.9). Catalysed by dihydroxy-acid dehydratase: ilvD (PX653_27330).
Step 5: 3-Methyl-2-oxobutanoic acid => L-Valine. L-Valine + 2-Oxoglutarate <=> 3-Methyl-2-oxobutanoic acid + L-Glutamate (R01214, EC 2.6.1.42). Catalysed by branched-chain amino acid aminotransferase: PX653_12000.
Step 6: New starting compound: 2-Oxobutanoate => (S)-2-Aceto-2-hydroxybutanoate. Pyruvate + 2-Oxobutanoate <=> (S)-2-Aceto-2-hydroxybutanoate + CO2 (R08648, EC 2.2.1.6). Catalysed by acetolactate synthase I/II/III large subunit: PX653_02075, PX653_15865; acetolactate synthase I/III small subunit: ilvN.
Step 7: (S)-2-Aceto-2-hydroxybutanoate <=> (R)-3-Hydroxy-3-methyl-2-oxopentanoate (R05069, EC 1.1.1.86). Catalysed by ketol-acid reductoisomerase: ilvC.
Step 8: (R)-3-Hydroxy-3-methyl-2-oxopentanoate <=> (R)-2,3-Dihydroxy-3-methylpentanoate. (R)-2,3-Dihydroxy-3-methylpentanoate + NADP+ <=> (R)-3-Hydroxy-3-methyl-2-oxopentanoate + NADPH + H+ (R05068, EC 1.1.1.86). Catalysed by ketol-acid reductoisomerase: ilvC.
Step 9: (R)-2,3-Dihydroxy-3-methylpentanoate => (S)-3-Methyl-2-oxopentanoic acid. (R)-2,3-Dihydroxy-3-methylpentanoate <=> (S)-3-Methyl-2-oxopentanoic acid + H2O (R05070, EC 4.2.1.9). Catalysed by dihydroxy-acid dehydratase: ilvD.
Step 10: (S)-3-Methyl-2-oxopentanoic acid => L-Isoleucine. L-Isoleucine + 2-Oxoglutarate <=> (S)-3-Methyl-2-oxopentanoic acid + L-Glutamate (R02199, EC 2.6.1.42). Catalysed by branched-chain amino acid aminotransferase: PX653_12000.

[Leucine biosynthesis, 2-oxoisovalerate => 2-oxoisocaproate (module M00432, complete in this genome)]
Step 1: 3-Methyl-2-oxobutanoic acid + Acetyl-CoA => alpha-Isopropylmalate. alpha-Isopropylmalate + CoA <=> Acetyl-CoA + 3-Methyl-2-oxobutanoic acid + H2O (R01213, EC 2.3.3.13). Catalysed by 2-isopropylmalate synthase: PX653_02130, leuA (PX653_11100).
Step 2: alpha-Isopropylmalate <=> (2R,3S)-3-Isopropylmalate. alpha-Isopropylmalate <=> 2-Isopropylmaleate + H2O (R03968, EC 4.2.1.33). Catalysed by 3-isopropylmalate/(R)-2-methylmalate dehydratase large subunit: leuC (PX653_00915); 3-isopropylmalate/(R)-2-methylmalate dehydratase small subunit: leuD (PX653_00925). Then: (2R,3S)-3-Isopropylmalate <=> 2-Isopropylmaleate + H2O (R04001, EC 4.2.1.33). Catalysed by 3-isopropylmalate/(R)-2-methylmalate dehydratase large subunit: leuC; 3-isopropylmalate/(R)-2-methylmalate dehydratase small subunit: leuD.
Step 3: (2R,3S)-3-Isopropylmalate => 4-Methyl-2-oxopentanoate. (2R,3S)-3-Isopropylmalate + NAD+ <=> (2S)-2-Isopropyl-3-oxosuccinate + NADH + H+ (R04426, EC 1.1.1.85). Catalysed by 3-isopropylmalate dehydrogenase: leuB (PX653_00930). Then: 4-Methyl-2-oxopentanoate + CO2 <=> (2S)-2-Isopropyl-3-oxosuccinate (R01652). Non-enzymatic.

[Isoleucine biosynthesis, pyruvate => 2-oxobutanoate (module M00535, partly present)]
Step 1: Pyruvate => (R)-2-Methylmalate. Reaction R07399. No gene is listed for this step.
Step 2: (R)-2-Methylmalate => 2-Methylmaleate. (R)-2-Methylmalate <=> 2-Methylmaleate + H2O (R03896, EC 4.2.1.35). Catalysed by 3-isopropylmalate/(R)-2-methylmalate dehydratase large subunit: leuC; 3-isopropylmalate/(R)-2-methylmalate dehydratase small subunit: leuD.
Step 3: 2-Methylmaleate => D-erythro-3-Methylmalate. 2-Methylmaleate + H2O <=> D-erythro-3-Methylmalate (R03898, EC 4.2.1.35). Catalysed by 3-isopropylmalate/(R)-2-methylmalate dehydratase large subunit: leuC; 3-isopropylmalate/(R)-2-methylmalate dehydratase small subunit: leuD.
Step 4: D-erythro-3-Methylmalate => 2-Oxobutanoate. 2-Oxobutanoate + CO2 + NADH + H+ <=> D-erythro-3-Methylmalate + NAD+ (R00994, EC 1.1.1.85). Catalysed by 3-isopropylmalate dehydrogenase: leuB.

[Further reactions]
* L-Threonine => 2-Oxobutanoate. L-Threonine <=> 2-Oxobutanoate + Ammonia (R00996, EC 4.3.1.19). Catalysed by threonine dehydratase: ilvA (PX653_24805).
* 3-Methyl-2-oxobutanoic acid <=> L-Valine. L-Valine + Pyruvate <=> 3-Methyl-2-oxobutanoic acid + L-Alanine (R01215, EC 2.6.1.66). Catalysed by alanine-synthesizing transaminase: PX653_01155.
* L-Leucine <=> 4-Methyl-2-oxopentanoate. L-Leucine + 2-Oxoglutarate <=> 4-Methyl-2-oxopentanoate + L-Glutamate (R01090, EC 2.6.1.42). Catalysed by branched-chain amino acid aminotransferase: PX653_12000.

[Modules complete in this genome]
* Valine/isoleucine biosynthesis, pyruvate => valine / 2-oxobutanoate => isoleucine (M00019)
* Isoleucine biosynthesis, threonine => 2-oxobutanoate => isoleucine (M00570)
* Leucine biosynthesis, 2-oxoisovalerate => 2-oxoisocaproate (M00432)
